Citric acid cycle in Gemmiger formicilis ERR1204047
Subsystem of AGORA2 Gemmiger formicilis ERR1204047, a genome-scale metabolic model of Gemmiger formicilis ERR1204047, version 2.01. It holds 10 reactions and 8 genes.
Reactions are grouped by the subsystem they have in other AGORA2 strains.

reaction | equation | compartment | EC | gene rule | PMID
ICDHx: isocitrate dehydrogenase NAD | Isocitrate + Nicotinamide adenine dinucleotide ⇌ 2-Oxoglutarate + Carbon dioxide + Nicotinamide adenine dinucleotide - reduced | cytoplasm | 1.1.1.41 | ERR1204047.contigs.RAST.CDS.50 | -
OAASr: Oxaloacetate synthase, reversible | Citrate + Coenzyme A + proton ⇌ Acetyl-CoA + Water + Oxaloacetate | cytoplasm | 2.3.3.1, 2.3.3.3, 4.1.3.7 | ERR1204047.contigs.RAST.CDS.49 or ERR1204047.contigs.RAST.CDS.926 | -
PPCKr: phosphoenolpyruvate carboxykinase | ATP + Oxaloacetate ⇌ ADP + Carbon dioxide + Phosphoenolpyruvate | cytoplasm | 4.1.1.49 | ERR1204047.contigs.RAST.CDS.942 | -
SUCD4: succinate dehyrdogenase | Flavin adenine dinucleotide reduced + Ubiquinone-8 ⇌ Flavin adenine dinucleotide oxidized + Ubiquinol-8 | cytoplasm | 1.3.99.1 | unknown gene and (ERR1204047.contigs.RAST.CDS.82 or ERR1204047.contigs.RAST.CDS.83) | -
FRD2: fumarate reductase | Fumarate + Menaquinol 8 → Menaquinone 8 + Succinate | cytoplasm | 1.3.99.1 | ERR1204047.contigs.RAST.CDS.82 or ERR1204047.contigs.RAST.CDS.83 or (unknown gene and (ERR1204047.contigs.RAST.CDS.82 or ERR1204047.contigs.RAST.CDS.83)) | -
SUCD1: succinate dehydrogenase | Flavin adenine dinucleotide oxidized + Succinate ⇌ Flavin adenine dinucleotide reduced + Fumarate | cytoplasm | 1.3.5.2 | unknown gene and (ERR1204047.contigs.RAST.CDS.83 or ERR1204047.contigs.RAST.CDS.82) and unknown gene | -
FRD3: fumarate reductase | 2-Demethylmenaquinol 8 + Fumarate → 2-Demethylmenaquinone 8 + Succinate | cytoplasm | 1.3.99.1 | ERR1204047.contigs.RAST.CDS.82 or ERR1204047.contigs.RAST.CDS.83 or ((ERR1204047.contigs.RAST.CDS.83 or ERR1204047.contigs.RAST.CDS.82) and unknown gene) | -
SUCDi: succinate dehydrogenase (irreversible) | Ubiquinone-8 + Succinate → Fumarate + Ubiquinol-8 | cytoplasm | 1.3.5.2 | ERR1204047.contigs.RAST.CDS.83 or ERR1204047.contigs.RAST.CDS.82 or (unknown gene and (ERR1204047.contigs.RAST.CDS.83 or ERR1204047.contigs.RAST.CDS.82)) | -
FRD7: fumarate reductase | Fumarate + Ubiquinol-8 → Ubiquinone-8 + Succinate | cytoplasm | 1.3.99.1 | - | -
FUM: Fumarase | Fumarate + Water ⇌ L-malate | cytoplasm | 4.2.1.2 | ERR1204047.contigs.RAST.CDS.2588 or ERR1204047.contigs.RAST.CDS.2587 | -

Genes: ERR1204047.contigs.RAST.CDS.82, ERR1204047.contigs.RAST.CDS.83, ERR1204047.contigs.RAST.CDS.2588, ERR1204047.contigs.RAST.CDS.2587, ERR1204047.contigs.RAST.CDS.50, ERR1204047.contigs.RAST.CDS.49, ERR1204047.contigs.RAST.CDS.926, ERR1204047.contigs.RAST.CDS.942